A KEGG organism pathway
Organism: Streptomyces luteireticuli (Prokaryotes > Bacteria > Actinomycetota > Streptomyces)
Projected from a reference pathway through KEGG orthologs, so not all of it need apply to this organism.

## Reaction sequence 1
Step 1: Acetyl-CoA + Oxaloacetate <=> Citrate. Citrate + CoA <=> Acetyl-CoA + H2O + Oxaloacetate (R00351, EC 2.3.3.1, 2.3.3.5). Catalysed by citrate synthase: AB8735_14915, AB8735_22415; 2-methylcitrate synthase: AB8735_04760.
Step 2: Citrate <=> cis-Aconitate. Citrate <=> cis-Aconitate + H2O (R01325, EC 4.2.1.3). Catalysed by aconitate hydratase A / 2-methylisocitrate dehydratase: acnA (AB8735_28455).
Step 3: cis-Aconitate <=> Isocitrate. Isocitrate <=> cis-Aconitate + H2O (R01900, EC 4.2.1.3). Catalysed by aconitate hydratase A / 2-methylisocitrate dehydratase: acnA.
Step 4: Isocitrate => Glyoxylate. Isocitrate <=> Succinate + Glyoxylate (R00479, EC 4.1.3.1). Catalysed by isocitrate/methylisocitrate lyase: aceA (AB8735_30890).
Step 5: Acetyl-CoA + Glyoxylate <=> (S)-Malate. (S)-Malate + CoA <=> Acetyl-CoA + H2O + Glyoxylate (R00472, EC 2.3.3.9). Catalysed by malate synthase: aceB (AB8735_29440), AB8735_30895.
Step 6: (S)-Malate <=> Oxaloacetate. (S)-Malate + NAD+ <=> Oxaloacetate + NADH + H+ (R00342, EC 1.1.1.37). Catalysed by malate dehydrogenase: AB8735_22685.

## Reaction sequence 2
Step 1: Propanoyl-CoA => (S)-Methylmalonyl-CoA. ATP + Propanoyl-CoA + HCO3- <=> ADP + Orthophosphate + (S)-Methylmalonyl-CoA (R01859, EC 6.4.1.3). Catalysed by acetyl-CoA/propionyl-CoA/long-chain acyl-CoA carboxylase, biotin carboxylase, biotin carboxyl carrier protein: AB8735_23305; propionyl-CoA/long-chain acyl-CoA carboxylase carboxyl transferase subunit: AB8735_23335; acyl-CoA carboxylase epsilon subunit: AB8735_23330.
Step 2: (S)-Methylmalonyl-CoA => (R)-Methylmalonyl-CoA. (R)-Methylmalonyl-CoA <=> (S)-Methylmalonyl-CoA (R02765, EC 5.1.99.1). Catalysed by methylmalonyl-CoA/ethylmalonyl-CoA epimerase: mce (AB8735_25715).
Step 3: (R)-Methylmalonyl-CoA <=> Succinyl-CoA (R00833, EC 5.4.99.2). Catalysed by methylmalonyl-CoA mutase: scpA (AB8735_07215), mutA (AB8735_07220); methylmalonyl-CoA mutase, N-terminal domain: AB8735_22935.

## Reaction sequence 3 (genes listed for only part of it)
Step 1: Acetyl-CoA => Acetoacetyl-CoA. 2 Acetyl-CoA <=> CoA + Acetoacetyl-CoA (R00238, EC 2.3.1.9). Catalysed by acetyl-CoA C-acetyltransferase: AB8735_16245, AB8735_25720, AB8735_30245.
Step 2: Acetoacetyl-CoA => (R)-3-Hydroxybutanoyl-CoA. (R)-3-Hydroxybutanoyl-CoA + NADP+ <=> Acetoacetyl-CoA + NADPH + H+ (R01977, EC 1.1.1.36). Catalysed by acetoacetyl-CoA reductase: AB8735_00590.
Step 3: (R)-3-Hydroxybutanoyl-CoA => Crotonoyl-CoA. Reaction R03027. No gene is listed for this step.
Step 4: Crotonoyl-CoA => (2S)-Ethylmalonyl-CoA. (2S)-Ethylmalonyl-CoA + NADP+ <=> Crotonoyl-CoA + CO2 + NADPH + H+ (R09291, EC 1.3.1.85). Catalysed by crotonyl-CoA carboxylase/reductase: ccrA (AB8735_16270).
Step 5: (2S)-Ethylmalonyl-CoA <=> (2R)-Ethylmalonyl-CoA (R09979, EC 5.1.99.1). Catalysed by methylmalonyl-CoA/ethylmalonyl-CoA epimerase: mce.
Step 6: (2R)-Ethylmalonyl-CoA <=> (2S)-Methylsuccinyl-CoA (R09292, EC 5.4.99.63). Catalysed by ethylmalonyl-CoA mutase: AB8735_29745.
Step 7: (2S)-Methylsuccinyl-CoA => 2-Methylfumaryl-CoA. Reaction R09293. No gene is listed for this step.
Step 8: 2-Methylfumaryl-CoA => L-erythro-3-Methylmalyl-CoA. Reaction R05076. No gene is listed for this step.
Step 9: L-erythro-3-Methylmalyl-CoA => Propanoyl-CoA + Glyoxylate. Reaction R00934. No gene is listed for this step.
Step 10: Glyoxylate <=> L-Malyl-CoA. Reaction R00473. No gene is listed for this step.
Step 11: L-Malyl-CoA => (S)-Malate. Reaction R10612. No gene is listed for this step.
Step 12: From the product of step 9: Propanoyl-CoA => (S)-Methylmalonyl-CoA. Reaction R01859 (AB8735_23305, AB8735_23335, AB8735_23330), as in step 1 of reaction sequence 2.
Step 13: (S)-Methylmalonyl-CoA => (R)-Methylmalonyl-CoA. Reaction R02765 (mce), as in step 2 of reaction sequence 2.
Step 14: (R)-Methylmalonyl-CoA => Succinyl-CoA. Reaction R00833 (scpA, mutA, AB8735_22935), as in step 3 of reaction sequence 2.

## Reaction sequence 4 (genes listed for only part of it)
Step 1: D-Ribulose 1,5-bisphosphate => 2-Phosphoglycolate + 3-Phospho-D-glycerate. Reaction R03140. No gene is listed for this step.
Step 2: 2-Phosphoglycolate => Glycolate. 2-Phosphoglycolate + H2O <=> Glycolate + Orthophosphate (R01334, EC 3.1.3.18). Catalysed by phosphoglycolate phosphatase: AB8735_22170.
Step 3: Glycolate + Oxygen <=> Glyoxylate + Hydrogen peroxide (R00475, EC 1.1.3.15). Catalysed by glycolate dehydrogenase FAD-linked subunit: AB8735_15510.
Step 4: Hydrogen peroxide => Oxygen. 2 Hydrogen peroxide <=> Oxygen + 2 H2O (R00009, EC 1.11.1.6). Catalysed by catalase: AB8735_23865, AB8735_24635.
Step 5: From the product of step 3: Glyoxylate + L-Glutamate => 2-Oxoglutarate + Glycine. Glycine + 2-Oxoglutarate <=> Glyoxylate + L-Glutamate (R00372, EC 2.6.1.44, 2.6.1.-). Catalysed by alanine-glyoxylate transaminase / serine-glyoxylate transaminase / serine-pyruvate transaminase: AB8735_05080; 2-aminoadipate transaminase: AB8735_34045.
- Alternative to step 5: Glyoxylate => Glycine. L-Alanine + Glyoxylate <=> Pyruvate + Glycine (R00369, EC 2.6.1.44, 2.6.1.-). Catalysed by alanine-glyoxylate transaminase / serine-glyoxylate transaminase / serine-pyruvate transaminase: AB8735_05080; 2-aminoadipate transaminase: AB8735_34045.
Step 6: Glycine => L-Serine. 5,10-Methylenetetrahydrofolate + Glycine + H2O <=> Tetrahydrofolate + L-Serine (R00945, EC 2.1.2.1). Catalysed by glycine hydroxymethyltransferase: glyA (AB8735_25560), glyA (AB8735_26205).
Step 7: L-Serine + Glyoxylate <=> Hydroxypyruvate + Glycine (R00588, EC 2.6.1.45). Catalysed by alanine-glyoxylate transaminase / serine-glyoxylate transaminase / serine-pyruvate transaminase: AB8735_05080.
Step 8: Hydroxypyruvate => D-Glycerate. Reaction R01388 or R01392. No gene is listed for this step.
Step 9: D-Glycerate => 3-Phospho-D-glycerate. Reaction R01514. No gene is listed for this step.
Step 10: From the product of step 7: Glycine => Ammonia. Glycine + Tetrahydrofolate + NAD+ <=> 5,10-Methylenetetrahydrofolate + Ammonia + CO2 + NADH + H+ (R01221, EC 1.4.1.27). Catalysed by glycine cleavage system P protein (glycine dehydrogenase): gcvP (AB8735_07405); dihydrolipoyl dehydrogenase: lpdA (AB8735_11435); glycine cleavage system T protein (aminomethyltransferase): gcvT (AB8735_26215); glycine cleavage system H protein: gcvH (AB8735_26210).

## Further reactions
- Glyoxylate => 2-Hydroxy-3-oxopropanoate. 2 Glyoxylate <=> 2-Hydroxy-3-oxopropanoate + CO2 (R00013, EC 4.1.1.47). Catalysed by tartronate-semialdehyde synthase: AB8735_29365.
- 2-Oxoglutarate + Glyoxylate => 2-Hydroxy-3-oxoadipate. 2-Hydroxy-3-oxoadipate + CO2 <=> 2-Oxoglutarate + Glyoxylate (R00474, EC 2.2.1.5). Catalysed by multifunctional 2-oxoglutarate metabolism enzyme: AB8735_25270.
- Glycolate => Glyoxylate. Glycolate + Acceptor <=> Glyoxylate + Reduced acceptor (R00476, EC 1.1.99.14). Catalysed by glycolate dehydrogenase FAD-linked subunit: AB8735_15510.
- L-Glutamate => L-Glutamine. ATP + L-Glutamate + Ammonia <=> ADP + Orthophosphate + L-Glutamine (R00253, EC 6.3.1.2). Catalysed by glutamine synthetase: AB8735_08890, glnA (AB8735_11505), glnA (AB8735_11820), AB8735_32785, AB8735_34535.
- Hydroxypyruvate <=> 2-Hydroxy-3-oxopropanoate (R01394, EC 5.3.1.22). Catalysed by hydroxypyruvate isomerase: AB8735_29375.
- D-Glycerate <=> 2-Hydroxy-3-oxopropanoate. D-Glycerate + NAD+ <=> 2-Hydroxy-3-oxopropanoate + NADH + H+ (R01745, EC 1.1.1.60). Catalysed by 2-hydroxy-3-oxopropionate reductase: AB8735_29370.
- D-Glycerate <=> 2-Hydroxy-3-oxopropanoate. D-Glycerate + NADP+ <=> 2-Hydroxy-3-oxopropanoate + NADPH + H+ (R01747, EC 1.1.1.60). Catalysed by 2-hydroxy-3-oxopropionate reductase: AB8735_29370.
- D-Glycerate => 2-Phospho-D-glycerate. D-Glycerate + ATP <=> 2-Phospho-D-glycerate + ADP (R08572, EC 2.7.1.165). Catalysed by glycerate 2-kinase: AB8735_29715.
- Acetate => Acetyl-CoA. ATP + Acetate + CoA <=> AMP + Diphosphate + Acetyl-CoA (R00235, EC 6.2.1.1). Catalysed by acetyl-CoA synthetase: acs (AB8735_20620), AB8735_29285.
- 4-Hydroxy-2-oxoglutarate <=> Pyruvate + Glyoxylate (R00470, EC 4.1.3.42). Catalysed by 2-dehydro-3-deoxyphosphogluconate aldolase / (4S)-4-hydroxy-2-oxoglutarate aldolase: eda (AB8735_12540), AB8735_29490.
- N-Formylderivatives => Formate. 10-Formyltetrahydrofolate + H2O <=> Formate + Tetrahydrofolate (R00944, EC 3.5.1.10). Catalysed by formyltetrahydrofolate deformylase: purU (AB8735_22480).

The pathway described above: Glyoxylate and dicarboxylate metabolism - Streptomyces luteireticuli
KEGG pathway slua00630
Class: Metabolism > Carbohydrate metabolism

## Modules complete in this genome
- Glyoxylate cycle (M00012)
- Propanoyl-CoA metabolism, propanoyl-CoA => succinyl-CoA (M00741)
- Glycine cleavage system (M00621)
